Pathway: Homologous recombination - Kocuria flava
KEGG pathway kfv03440
Organism: Kocuria flava (Prokaryotes > Bacteria > Actinomycetota > Kocuria)
Derived from the reference map by orthology, which does not show that the pathway is active here.
Class: Genetic Information Processing > Replication and repair

## Genes
  AS188_02995: single-stranded DNA-binding protein [K03111]
  AS188_11835: single-stranded DNA-binding protein [K03111]
  AS188_12035: hypothetical protein [K03111]
  AS188_02850: recombinase RecF [K03629]
  AS188_10970: DNA repair protein RecO [K03584]
  AS188_00635: recombination protein RecR [K06187]
  AS188_08465: DNA recombination/repair protein RecA [K03553]
  AS188_09465: DNA polymerase I [K02335; EC 2.7.7.7]
  AS188_11325: Holliday junction ATP-dependent DNA helicase RuvA [K03550]
  AS188_11320: ATP-dependent DNA helicase RuvB [K03551; EC 5.6.2.4]
  AS188_11330: Holliday junction resolvase [K01159; EC 3.1.21.10]
  AS188_12355: ATP-dependent DNA helicase RecG [K03655; EC 5.6.2.4]
  AS188_09045: DNA polymerase III subunit alpha [K02337; EC 2.7.7.7]
  AS188_02855: DNA polymerase III subunit beta [K02338; EC 2.7.7.7]
  AS188_00630: hypothetical protein [K02343; EC 2.7.7.7]
  AS188_11060: DNA polymerase III subunit delta [K02340; EC 2.7.7.7]
  AS188_06305: DNA polymerase III subunit delta' [K02341; EC 2.7.7.7]
  AS188_12605: hypothetical protein [K02342; EC 2.7.7.7]
  AS188_13195: DNA polymerase III subunit epsilon [K02342; EC 2.7.7.7]
  AS188_11110: primosomal protein N' [K04066; EC 5.6.2.4]
